Pathway: Histidine metabolism - Staphylococcus aureus subsp. aureus Newman
KEGG pathway sae00340
Organism: Staphylococcus aureus subsp. aureus Newman (Prokaryotes > Bacteria > Bacilli > Staphylococcus)
Projected from a reference pathway through KEGG orthologs, so not all of it need apply to this organism.
Class: Metabolism > Amino acid metabolism

Histidine degradation, histidine => N-formiminoglutamate => glutamate (module M00045, complete in this genome)
Step 1: L-Histidine => Urocanate. L-Histidine <=> Urocanate + Ammonia (R01168, EC 4.3.1.3). Catalysed by histidine ammonia-lyase: hutH (NWMN_0007).
Step 2: Urocanate => 4-Imidazolone-5-propanoate. 4-Imidazolone-5-propanoate <=> Urocanate + H2O (R02914, EC 4.2.1.49). Catalysed by urocanate hydratase: hutU (NWMN_2232).
Step 3: 4-Imidazolone-5-propanoate => N-Formimino-L-glutamate. 4-Imidazolone-5-propanoate + H2O <=> N-Formimino-L-glutamate (R02288, EC 3.5.2.7). Catalysed by imidazolonepropionase: hutI (NWMN_2231).
Step 4: N-Formimino-L-glutamate => N-Formyl-L-glutamate. Reaction R02286. No gene is listed for this step.
Step 5: N-Formyl-L-glutamate => L-Glutamate. Reaction R00525. No gene is listed for this step.
Alternative to steps 4-5: N-Formimino-L-glutamate => L-Glutamate. N-Formimino-L-glutamate + H2O <=> L-Glutamate + Formamide (R02285, EC 3.5.3.8). Catalysed by formiminoglutamase: hutG (NWMN_2235).

Histidine biosynthesis, PRPP => histidine (module M00026, partly present)
Step 1: 5-Phospho-alpha-D-ribose 1-diphosphate <=> 1-(5-Phospho-D-ribosyl)-ATP. 1-(5-Phospho-D-ribosyl)-ATP + Diphosphate <=> ATP + 5-Phospho-alpha-D-ribose 1-diphosphate (R01071, EC 2.4.2.17). Catalysed by ATP phosphoribosyltransferase: NWMN_2577.
Step 2: 1-(5-Phospho-D-ribosyl)-ATP => Phosphoribosyl-AMP. 1-(5-Phospho-D-ribosyl)-ATP + H2O <=> Phosphoribosyl-AMP + Diphosphate (R04035, EC 3.6.1.31). Catalysed by phosphoribosyl-AMP cyclohydrolase / phosphoribosyl-ATP pyrophosphohydrolase: hisIE (NWMN_2570).
Step 3: Phosphoribosyl-AMP => 5-(5-Phospho-D-ribosylaminoformimino)-1-(5-phosphoribosyl)-imidazole-4-carboxamide. Phosphoribosyl-AMP + H2O <=> 5-(5-Phospho-D-ribosylaminoformimino)-1-(5-phosphoribosyl)-imidazole-4-carboxamide (R04037, EC 3.5.4.19). Catalysed by phosphoribosyl-AMP cyclohydrolase / phosphoribosyl-ATP pyrophosphohydrolase: hisIE.
Step 4: 5-(5-Phospho-D-ribosylaminoformimino)-1-(5-phosphoribosyl)-imidazole-4-carboxamide <=> N-(5'-Phospho-D-1'-ribulosylformimino)-5-amino-1-(5''-phospho-D-ribosyl)-4-imidazolecarboxamide (R04640, EC 5.3.1.16). Catalysed by phosphoribosylformimino-5-aminoimidazole carboxamide ribotide isomerase: hisA (NWMN_2572).
Step 5: N-(5'-Phospho-D-1'-ribulosylformimino)-5-amino-1-(5''-phospho-D-ribosyl)-4-imidazolecarboxamide => D-erythro-1-(Imidazol-4-yl)glycerol 3-phosphate. N-(5'-Phospho-D-1'-ribulosylformimino)-5-amino-1-(5''-phospho-D-ribosyl)-4-imidazolecarboxamide + L-Glutamine <=> D-erythro-1-(Imidazol-4-yl)glycerol 3-phosphate + 1-(5'-Phosphoribosyl)-5-amino-4-imidazolecarboxamide + L-Glutamate (R04558, EC 4.3.2.10). Catalysed by imidazole glycerol-phosphate synthase subunit HisF: hisF (NWMN_2571); imidazole glycerol-phosphate synthase subunit HisH: hisH (NWMN_2573).
Step 6: D-erythro-1-(Imidazol-4-yl)glycerol 3-phosphate => 3-(Imidazol-4-yl)-2-oxopropyl phosphate. D-erythro-1-(Imidazol-4-yl)glycerol 3-phosphate <=> 3-(Imidazol-4-yl)-2-oxopropyl phosphate + H2O (R03457, EC 4.2.1.19). Catalysed by imidazoleglycerol-phosphate dehydratase: hisB (NWMN_2574).
Step 7: 3-(Imidazol-4-yl)-2-oxopropyl phosphate <=> L-Histidinol phosphate. L-Histidinol phosphate + 2-Oxoglutarate <=> 3-(Imidazol-4-yl)-2-oxopropyl phosphate + L-Glutamate (R03243, EC 2.6.1.9). Catalysed by histidinol-phosphate aminotransferase: hisC (NWMN_0692), hisC (NWMN_2575).
Step 8: L-Histidinol phosphate => L-Histidinol. Reaction R03013. No gene is listed for this step.
Step 9: L-Histidinol => L-Histidinal. L-Histidinol + NAD+ <=> L-Histidinal + NADH + H+ (R03012, EC 1.1.1.23). Catalysed by histidinol dehydrogenase: hisD (NWMN_2576).
Step 10: L-Histidinal => L-Histidine. L-Histidinal + H2O + NAD+ <=> L-Histidine + NADH + H+ (R01163, EC 1.1.1.23). Catalysed by histidinol dehydrogenase: hisD.

Further reactions
Imidazole-4-acetaldehyde => Imidazole-4-acetate. Imidazole-4-acetaldehyde + NAD+ + H2O <=> Imidazole-4-acetate + NADH + H+ (R04065, EC 1.2.1.3). Catalysed by aldehyde dehydrogenase (NAD+): aldA (NWMN_0113), NWMN_2026.

Compounds on the reference map, across all species
L-Glutamate; 2-Oxoglutarate; L-Aspartate; L-Cysteine; 5-Phospho-alpha-D-ribose 1-diphosphate; L-Histidine; Carnosine; Histamine; N-Formimino-L-glutamate; gamma-L-Glutamyl-L-cysteine; Urocanate; L-Histidinol; N-Formyl-L-aspartate; N-Formyl-L-glutamate; L-Histidinol phosphate; N(pi)-Methyl-L-histidine; beta-Alanyl-N(pi)-methyl-L-histidine; 3-(Imidazol-4-yl)-2-oxopropyl phosphate; L-Histidinal; 1-(5-Phospho-D-ribosyl)-ATP; Phosphoribosyl-AMP; Imidazole-4-acetate; Imidazol-5-yl-pyruvate; N-Formimino-L-aspartate; 4-Imidazolone-5-propanoate; 1-(5-Phosphoribosyl)imidazole-4-acetate; D-erythro-1-(Imidazol-4-yl)glycerol 3-phosphate; 1-(5'-Phosphoribosyl)-5-amino-4-imidazolecarboxamide; 5-(5-Phospho-D-ribosylaminoformimino)-1-(5-phosphoribosyl)-imidazole-4-carboxamide; N-(5'-Phospho-D-1'-ribulosylformimino)-5-amino-1-(5''-phospho-D-ribosyl)-4-imidazolecarboxamide; N-Methylhistamine; Imidazole-4-acetaldehyde; (1-Ribosylimidazole)-4-acetate; 4-Imidazolone-5-acetate; 4-(beta-Acetylaminoethyl)imidazole; Hydantoin-5-propionate; Imidazole lactate; Ergothioneine; Thiourocanic acid; 4-Oxoglutaramate; Hercynine; Methylimidazole acetaldehyde; Methylimidazoleacetic acid; N-Carbamyl-L-glutamate; Isoglutamine; Formylisoglutamine; Dihydrourocanate; S-(Hercyn-2-yl)-L-cysteine S-oxide; gamma-L-Glutamyl-S-(hercyn-2-yl)-L-cysteine S-oxide

Modules complete in this genome
Histidine degradation, histidine => N-formiminoglutamate => glutamate (M00045)

Related pathways
Pentose phosphate pathway; Purine metabolism; Alanine, aspartate and glutamate metabolism
